Ligand: EFNB1
Organism: Macaca mulatta

Receptors in cell-cell communication lists:
- EPHA4: listed by ConnectomeDB2025; inferred from the human pair; PMID 22568954
- EPHB1: listed by ConnectomeDB2025; inferred from the human pair; PMID 12223469, 15777695, 22568954
- EPHB2: listed by ConnectomeDB2025; inferred from the human pair; PMID 22568954, 29059157
- EPHB3: listed by ConnectomeDB2025; inferred from the human pair; PMID 22568954
- EPHB4: listed by ConnectomeDB2025; inferred from the human pair; PMID 22568954, 28408722
- EPHB6: listed by ConnectomeDB2025; inferred from the human pair; PMID 11713248, 22568954
- ERBB2: listed by ConnectomeDB2025; inferred from the human pair; PMID 22279592